A KEGG organism pathway
Organism: Panthera leo (lion) (Eukaryotes > Animals > Mammals > Carnivora)
Genes are placed on KEGG's reference pathway by orthology. The organism may not use every step.

Reaction sequence 1:
1) Lactosylceramide => GM3. CMP-N-acetylneuraminate + Lactosylceramide <=> CMP + GM3 (R05937, EC 2.4.3.9). Catalysed by lactosylceramide alpha-2,3-sialyltransferase (sialyltransferase 9): ST3GAL5 (122216282).
2) GM3 => GD3. CMP-N-acetylneuraminate + GM3 <=> CMP + GD3 (R05940, EC 2.4.3.8). Catalysed by alpha-N-acetylneuraminate alpha-2,8-sialyltransferase (sialyltransferase 8A): ST8SIA1 (122224343).
3) GD3 => GT3. CMP-N-acetylneuraminate + GD3 <=> CMP + GT3 (R05947, EC 2.4.3.8). Catalysed by alpha-N-acetyl-neuraminate alpha-2,8-sialyltransferase (sialyltransferase 8E): ST8SIA5 (122203470); alpha-N-acetylneuraminate alpha-2,8-sialyltransferase (sialyltransferase 8A): ST8SIA1.

Further reactions:
* Lactosylceramide => GA2. UDP-N-acetyl-D-galactosamine + Lactosylceramide <=> UDP + GA2 (R05938, EC 2.4.1.92). Catalysed by (N-Acetylneuraminyl)-galactosylglucosylceramide N-acetylgalactosaminyltransferase: B4GALNT1 (122224748).
* GA2 => Asialo-GM1. UDP-D-galactose + GA2 <=> UDP + Asialo-GM1 (R05956, EC 2.4.1.62). Catalysed by ganglioside galactosyltransferase: B3GALT4 (122219770).
* Asialo-GM1 => GM1b. CMP-N-acetylneuraminate + Asialo-GM1 <=> CMP + GM1b (R05957, EC 2.4.3.2). Catalysed by beta-galactoside alpha-2,3-sialyltransferase (sialyltransferase 4A): ST3GAL1 (122211070); beta-galactoside alpha-2,3-sialyltransferase (sialyltransferase 4B): ST3GAL2 (122208051).
* GM1b => GD1c. CMP-N-acetylneuraminate + GM1b <=> CMP + GD1c (R05958). Catalysed by alpha-N-acetyl-neuraminate alpha-2,8-sialyltransferase (sialyltransferase 8E): ST8SIA5.
* GM1b => GD1a. CMP-N-acetylneuraminate + GM1b <=> CMP + GD1a (R05959, EC 2.4.3.7). Catalysed by N-acetylgalactosaminide alpha-2,6-sialyltransferase (sialyltransferase 7C): ST6GALNAC3 (122227619); N-acetylgalactosaminide alpha-2,6-sialyltransferase (sialyltransferase 7D): ST6GALNAC4 (122205337); N-acetylgalactosaminide alpha-2,6-sialyltransferase (sialyltransferase 7E): ST6GALNAC5 (122227640); N-acetylgalactosaminide alpha-2,6-sialyltransferase (sialyltransferase 7F): ST6GALNAC6 (122205029).
* GM3 => GM2. UDP-N-acetyl-D-galactosamine + GM3 <=> UDP + GM2 (R05939, EC 2.4.1.92). Catalysed by (N-Acetylneuraminyl)-galactosylglucosylceramide N-acetylgalactosaminyltransferase: B4GALNT1.
* GM2 => GM1. UDP-D-galactose + GM2 <=> UDP + GM1 (R05941, EC 2.4.1.62). Catalysed by ganglioside galactosyltransferase: B3GALT4.
* GM1 => GD1a. CMP-N-acetylneuraminate + GM1 <=> CMP + GD1a (R05942, EC 2.4.3.2). Catalysed by beta-galactoside alpha-2,3-sialyltransferase (sialyltransferase 4A): ST3GAL1; beta-galactoside alpha-2,3-sialyltransferase (sialyltransferase 4B): ST3GAL2.
* GD1a => GT1a. CMP-N-acetylneuraminate + GD1a <=> CMP + GT1a (R05943, EC 2.4.3.-). Catalysed by alpha-N-acetyl-neuraminate alpha-2,8-sialyltransferase (sialyltransferase 8E): ST8SIA5.
* GD1a => GT1aalpha. CMP-N-acetylneuraminate + GD1a <=> CMP + GT1aalpha (R05945). Catalysed by N-acetylgalactosaminide alpha-2,6-sialyltransferase (sialyltransferase 7F): ST6GALNAC6.
* GM1 => GM2. GM1 + H2O <=> GM2 + D-Galactose (R06010, EC 3.2.1.23). Catalysed by beta-galactosidase: GLB1 (122198838).
* GM2 => GM3. GM2 + H2O <=> GM3 + N-Acetyl-D-galactosamine (R06004, EC 3.2.1.52). Catalysed by hexosaminidase: HEXA (122221829), HEXB (122230172).
* GD3 => GD2. UDP-N-acetyl-D-galactosamine + GD3 <=> UDP + GD2 (R05946, EC 2.4.1.92). Catalysed by (N-Acetylneuraminyl)-galactosylglucosylceramide N-acetylgalactosaminyltransferase: B4GALNT1.
* GD2 => GD1b. UDP-D-galactose + GD2 <=> UDP + GD1b (R05948, EC 2.4.1.62). Catalysed by ganglioside galactosyltransferase: B3GALT4.
* GD1b => GT1b. CMP-N-acetylneuraminate + GD1b <=> CMP + GT1b (R05949, EC 2.4.3.2). Catalysed by beta-galactoside alpha-2,3-sialyltransferase (sialyltransferase 4A): ST3GAL1; beta-galactoside alpha-2,3-sialyltransferase (sialyltransferase 4B): ST3GAL2.
* GT1b => GQ1b. CMP-N-acetylneuraminate + GT1b <=> CMP + GQ1b (R05950, EC 2.4.99.-). Catalysed by alpha-N-acetyl-neuraminate alpha-2,8-sialyltransferase (sialyltransferase 8E): ST8SIA5.
* GT1b => GQ1balpha. CMP-N-acetylneuraminate + GT1b <=> CMP + GQ1balpha (R05951). Catalysed by N-acetylgalactosaminide alpha-2,6-sialyltransferase (sialyltransferase 7F): ST6GALNAC6.
* GT3 => GT2. UDP-N-acetyl-D-galactosamine + GT3 <=> UDP + GT2 (R05952, EC 2.4.1.92). Catalysed by (N-Acetylneuraminyl)-galactosylglucosylceramide N-acetylgalactosaminyltransferase: B4GALNT1.
* GT2 => GT1c. UDP-D-galactose + GT2 <=> UDP + GT1c (R05953, EC 2.4.1.62). Catalysed by ganglioside galactosyltransferase: B3GALT4.

Other genes on the map:
* SLC33A1 (122230132): MFS transporter, PAT family, solute carrier family 33 (acetyl-CoA transportor), member 1 [K03372; EC 2.3.1.-]

The pathway described above: Glycosphingolipid biosynthesis - ganglio series - Panthera leo (lion)
KEGG pathway plez00604
Class: Metabolism > Glycan biosynthesis and metabolism

Modules complete in this genome:
* Glycosphingolipid biosynthesis, ganglio series, LacCer => GT3 (M00069)
